Oxidoreductases: acting on the CH-NH group of donors (EC 1.5) in the metabolic network bigg_iCN900 of Clostridioides difficile (strain 630) (Peptoclostridium difficile)

- ICN (ICN/P5CR): L-proline + NADP(+) <=> (S)-1-pyrroline-5-carboxylate + NADPH + 2 H(+) [cytoplasm]. Genes: CD630_32810 or CD630_14950. EC 1.5.1.2
- MRF (MRF): (6R)-5,10-methylene-5,6,7,8-tetrahydrofolate + a reduced ferredoxin [iron-sulfur] cluster => (6S)-5-methyl-5,6,7,8-tetrahydrofolate + an oxidized ferredoxin [iron-sulfur] cluster [cytoplasm]. Genes: CD630_07220. EC 1.5.7.1
- 5,10-methylenetetrahydrofolate reductase (NADH) (MTHFR2): NADH + (6R)-5,10-methylene-5,6,7,8-tetrahydrofolate + H(+) => (6S)-5-methyl-5,6,7,8-tetrahydrofolate + NAD(+) [cytoplasm]. Genes: CD630_07220. EC 1.5.1.54
- Methylenetetrahydrofolate dehydrogenase (NADP) (MTHFD): (6R)-5,10-methylene-5,6,7,8-tetrahydrofolate + NADP(+) => (6R)-5,10-methenyltetrahydrofolate + NADPH [cytoplasm]. Genes: CD630_07200. EC 1.5.1.5
- Methylenetetrahydrofolate dehydrogenase NAD (MTHFD2i): (6R)-5,10-methylene-5,6,7,8-tetrahydrofolate + NAD(+) => NADH + (6R)-5,10-methenyltetrahydrofolate [cytoplasm]. Genes: CD630_07200. EC 1.5.1.5
- Dihydrofolate reductase (DHFR): NADPH + H(+) + 7,8-dihydrofolate => (6S)-5,6,7,8-tetrahydrofolate + NADP(+) [cytoplasm]. Genes: CD630_25770. EC 1.5.1.3
- FMN reductase (FMNRx2): FMN + NADPH => FMNH2 + NADP(+) + H(+) [cytoplasm]. Genes: CD630_31890 or CD630_16740 or CD630_18070 or CD630_20860. EC 1.5.1.38
- FMN reductase (FMNRx): NADH + FMN => FMNH2 + NAD(+) + H(+) [cytoplasm]. Genes: CD630_20860. EC 1.5.1.41
- L-aspartate oxidase (ASPO5): L-aspartate + fumarate => Iminoaspartate + H(+) + succinate [cytoplasm]. Genes: CD630_23710. EC 1.5.99
